Hydrogen sulfide biosynthesis in Didymella exigua CBS 183.55

Class: Sulfur metabolism. Proteins placed by automatic annotation (unreviewed entries).

Sub-pathway: sulfite from sulfate
Step 1 of 3: sulfate adenylyltransferase (EC 2.7.7.4); adenylyl-sulfate kinase (EC 2.7.1.25). Genes: MET3 (M421DRAFT_118039, A0A6A5S4C5)
  sulfate + ATP + H(+) = adenosine 5'-phosphosulfate + diphosphate [RHEA:18133]
  adenosine 5'-phosphosulfate + ATP = 3'-phosphoadenylyl sulfate + ADP + H(+) [RHEA:24152]
Step 2 of 3: adenylyl-sulfate kinase (EC 2.7.1.25). Genes: M421DRAFT_418227 (A0A6A5RTG9)
  adenosine 5'-phosphosulfate + ATP = 3'-phosphoadenylyl sulfate + ADP + H(+) [RHEA:24152]
